# Protein biosynthesis > cytosolic ribosome > small subunit (SSU) > SSU proteome > RPS30 component

Organism: Chondrus crispus
Source: MapMan bin assignment (Mercator4 X4, Ensembl Plants 39)

Genes assigned to this bin (1):
- CHC_T00004409001 (hypothetical protein)

Identifier: 17.1.2.1.32
Parent bin: Protein biosynthesis > cytosolic ribosome > small subunit (SSU) > SSU proteome
